# Ddb1
Organism: Mus musculus (translated from human by orthology)
Identifier: Q3U1J4
Protein name: DNA damage-binding protein 1

Regulation collected from pathway and interaction resources:
- Ddb2 (DNA damage-binding protein 2) inhibits Ddb1 [BioGRID, DIP, HINT, HPRD, IntAct, Lit-BM-17, MPPI, SPIKE, Wang; PMID 10777491, 12050362, 12151405, 12812979, 17360488, 19109893, 26410533, 16473935, 19966799, 22039351, 22822215, 11564863, 15882621, 16223728, 16751180, 16949367, 17041588, 22118460, 31142837, 33961781, 35271311, 9418871, 16964240, 17392787, 12732143, 14751237, 16260596, 16678110, 18593899, 19295130, 20368362, 24249678, 26186194, 27203177, 17145710, 18936169]
- Abl1 (Tyrosine-protein kinase ABL1) acts on Ddb1 [HPRD, PhosphoSite, Sparser; PMID 12107171, 28087699]
- Map3k1 acts on Ddb1 [PhosphoPoint, SPIKE; PMID 14743216, 17145710]
- Map3k3 (Mitogen-activated protein kinase kinase kinase 3) acts on Ddb1 [PhosphoPoint, SPIKE; PMID 14743216, 17145710]
- Xpc (DNA repair protein complementing XP-C cells homolog) activates Ddb1 [BioGRID, SPIKE; PMID 17196446, 20368362]
- Chek1 (Serine/threonine-protein kinase Chk1) inhibits Ddb1 [BioGRID, Wang; PMID 25024738]
- Prkaca (cAMP-dependent protein kinase catalytic subunit alpha) acts on Ddb1 [PhosphoSite, iPTMnet; PMID 25982117]
- Sirt7 (NAD-dependent protein deacetylase sirtuin-7) inhibits Ddb1 [SIGNOR; PMID 28886238]
- Signalling regulators without a cited paper, each activates Ddb1: Prkcz [PhosphoNetworks, Wang]
- Tp53 (Cellular tumor antigen p53) activates (majority of sources) or inhibits Ddb1 [ARACNe-GTEx, ExTRI, PAZAR, TRRUST, DoRothEA confidence A; PMID 16357511, 19382146]
- Ar (Androgen receptor) regulates transcription of Ddb1 [HTRIdb; PMID 20610535]
- Mycn (N-myc proto-oncogene protein) induces transcription of Ddb1 [TRRUST, DoRothEA confidence D; PMID 12527763]
- Nf1 (Neurofibromin) regulates transcription of Ddb1 [TRRUST; PMID 12527763]
- Sp1 induces transcription of Ddb1 [TRRUST, DoRothEA confidence D; PMID 12527763]
- Phosphorylation at Tyr182 by Abl1 [PhosphoSite]
- Phosphorylation at Ser645 by Prkaca [PhosphoSite]
- Phosphorylation at Tyr718 by Abl1 [PhosphoSite]
- Binding partners, no direction known: Ambra1 [HINT, SPIKE; PMID 20562859, 35271311, 37993427]; Brap [HPRD, SPIKE; PMID 10777491, 17145710]; Cdt1 [BioGRID, Lit-BM-17; PMID 22451935, 15448697]; Cop1 [HINT, SPIKE; PMID 17041588, 35271311, 17145710]; Cops3 [HINT, IntAct, Lit-BM-17, SPIKE; PMID 10777491, 22767593, 33961781, 35271311, 16036220, 16949367, 16964240, 17145710]; Crbn [BioGRID, HINT, IntAct, Lit-BM-17; PMID 25108355, 28425720, 29892083, 36378961, 24292623, 26131937, 26909574, 27338790, 30385546, 32251415, 33197925, 34035522, 35271311, 36863346, 37418539, 38086859, 38484051, 16964240, 20223979, 23983124, 25860244, 26231201, 26990986, 27142104, 27294876]; Cul4a [BioGRID, HINT, HPRD, IntAct, Lit-BM-17, SPIKE; PMID 22342275, 15448697, 16473935, 16964240, 17041588, 17392787, 19966799, 20870715, 21113133, 22118460, 22157821, 26976604, 27203182, 30945288, 32140073, 34526721, 34595758, 35271311, 14739464, 10585395, 15811626, 16260596, 16678110, 16949367, 17079684, 17626091, 18593899, 18606781, 19287380, 19295130, 21145461, 22474075, 22910413, 22952844, 25349427, 25795299, 25982117, 26231201, 26613412, 27203177, 27294876, 17145710]; Cul4b [HINT, HPRD, IntAct, SPIKE; PMID 17041588, 17392787, 19651607, 22118460, 23238014, 26496610, 28446751, 29499938, 30945288, 31973889, 33961781, 35271311, 18593899, 17145710]; Dcaf1 [BioGRID, HINT, IntAct; PMID 21957298, 24558487, 25499532, 28202763, 16949367, 20870715, 22157821, 24412650, 27354282, 27571178, 34339457, 34595758, 35271311]; Dcaf11 [HINT, HPRD, IntAct, SPIKE; PMID 16949367, 16964240, 19109893, 33961781, 35271311]; Dcaf12 [DIP, HINT, Lit-BM-17; PMID 19966799, 16949367, 35271311, 36715408, 16964240]; Dcaf15 [BioGRID, HINT; PMID 33168788, 16949367, 31686031, 31693911, 31819272, 33961781, 35271311]; Dcaf4 [DIP, HINT, IntAct, Lit-BM-17; PMID 19966799, 30945288, 33961781, 16949367, 16964240]; Dcaf5 [DIP, HINT, Lit-BM-17; PMID 19966799, 16949367, 35271311, 38538798, 16964240]; Dcaf6 [DIP, HINT, Lit-BM-17; PMID 19966799, 28212551, 35271311, 16949367, 16964240]; Dcaf8 [BioGRID, DIP, HINT, HPRD, IntAct, Lit-BM-17; PMID 24500646, 19966799, 16949367, 16964240, 33961781, 35271311, 31391242, 19295130]; Dda1 [HINT, IntAct, SPIKE; PMID 16949367, 20562859, 30564455, 31686031, 31693911, 31819272, 35271311, 36824856, 38538798, 16964240]; Dtl [HINT, HPRD, IntAct, SPIKE; PMID 16949367, 17041588, 29424068, 33961781, 35271311, 16964240, 17145710]; Eed [HINT, SPIKE; PMID 17041588, 23238014, 17145710]; Ercc8 [BioGRID, HINT, HPRD, Lit-BM-17; PMID 22232169, 16751180, 16949367, 22118460, 29531219, 34526721, 35271311, 12732143, 17392787, 22902626, 26826127]; Gps1 [HINT, Lit-BM-17; PMID 22767593, 27029275, 33961781, 35271311, 16949367]; Ilk [HINT, SPIKE; PMID 17353931, 32707033, 17145710]; Lmo4 [HPRD, SPIKE; PMID 15231748]; Nrbf2 [SPIKE; PMID 20562859]; Rbx1 [HINT, Lit-BM-17; PMID 16473935, 16751180, 20870715, 22118460, 35271311, 15448697, 16678110]; Stat1 [InnateDB, Lit-BM-17; PMID 21988832]; Trpc4ap [DIP, HINT, Lit-BM-17; PMID 19966799, 33961781, 35271311, 16964240, 20551172, 26038816]; Vamp3 [HPRD, SPIKE; PMID 16169070]; Wdtc1 [DIP, HINT, HPRD, IntAct, Lit-BM-17; PMID 19966799, 16949367, 33961781, 35271311, 16964240]